Arginine biosynthesis in Methanobacterium lacus AL-21

Genome GCF_000191585.1 (Euryarchaeota); 9 of 12 orthologous groups present.

- ArgJ, Glutamate N-acetyltransferase (ornithine transacetylase) (COG1364; EC 2.3.1.1;EC 2.3.1.35): METBO_RS04845 (WP_013644558.1, 398 aa)
  L-glutamate + acetyl-CoA = N-acetyl-L-glutamate + CoA + H(+); N(2)-acetyl-L-ornithine + L-glutamate = N-acetyl-L-glutamate + L-ornithine
- ArgB, N-acetylglutamate kinase (COG0548; EC 2.7.2.8): METBO_RS04840 (WP_013644557.1, 293 aa)
  N-acetyl-L-glutamate + ATP = N-acetyl-L-glutamyl 5-phosphate + ADP
- ArgC, N-acetyl-gamma-glutamylphosphate reductase (COG0002; EC 1.2.1.38): METBO_RS04830 (WP_013644555.1, 336 aa)
  N-acetyl-L-glutamate 5-semialdehyde + phosphate + NADP(+) = N-acetyl-L-glutamyl 5-phosphate + NADPH + H(+)
- ArgD, Acetylornithine aminotransferase (COG4992; EC 2.6.1.11;EC 2.6.1.17): METBO_RS00600 (WP_013643724.1, 390 aa)
  N(2)-acetyl-L-ornithine + 2-oxoglutarate = N-acetyl-L-glutamate 5-semialdehyde + L-glutamate; N-succinyl-(2S,6S)-2,6-diaminopimelate + 2-oxoglutarate = (S)-2-succinylamino-6-oxoheptanedioate + L-glutamate
- CarA, Carbamoylphosphate synthase small subunit (COG0505; EC 6.3.5.5): METBO_RS11020 (WP_013645792.1, 360 aa)
  hydrogencarbonate + L-glutamine + 2 ATP + H2O = carbamoyl phosphate + L-glutamate + 2 ADP + phosphate + 2 H(+)
- CarB, Carbamoylphosphate synthase large subunit (COG0458; EC 6.3.5.5): METBO_RS10950 (WP_013645778.1, 379 aa), METBO_RS11025 (WP_013645793.1, 1060 aa)
  hydrogencarbonate + L-glutamine + 2 ATP + H2O = carbamoyl phosphate + L-glutamate + 2 ADP + phosphate + 2 H(+)
- ArgF, Ornithine carbamoyltransferase (COG0078; EC 2.1.3.3): METBO_RS00440 (WP_013643694.1, 300 aa)
  carbamoyl phosphate + L-ornithine = L-citrulline + phosphate + H(+)
- ArgG, Argininosuccinate synthase (COG0137; EC 6.3.4.5): METBO_RS01305 (WP_013643859.1, 393 aa)
  L-citrulline + L-aspartate + ATP = 2-(N(omega)-L-arginino)succinate + AMP + diphosphate + H(+)
- ArgH, Argininosuccinate lyase (COG0165; EC 4.3.2.1): METBO_RS03045 (WP_013644199.1, 469 aa)
  2-(N(omega)-L-arginino)succinate = fumarate + L-arginine
Not found in this genome: ArgA (COG1246), ArgD (COG0160), ArgE (COG0624)
